Tetrahydrofolate interconversion in Saccharothrix australiensis

Class: One-carbon metabolism. Proteins placed by automatic annotation (unreviewed entries).

Member: glycine hydroxymethyltransferase (EC 2.1.2.1). Genes: glyA (C8E97_4858, A0A495W3U3), glyA (C8E97_5478, A0A495W6Q1)
  (6R)-5,10-methylene-5,6,7,8-tetrahydrofolate + glycine + H2O = (6S)-5,6,7,8-tetrahydrofolate + L-serine [RHEA:15481]
Member: methylenetetrahydrofolate reductase (NADH) (EC 1.5.1.54); methylenetetrahydrofolate reductase [NAD(P)H] (EC 1.5.1.20). Genes: C8E97_1874 (A0A495VY53)
  (6S)-5-methyl-5,6,7,8-tetrahydrofolate + NAD(+) = (6R)-5,10-methylene-5,6,7,8-tetrahydrofolate + NADH + H(+) [RHEA:19821]
Member: methylenetetrahydrofolate dehydrogenase (NADP(+)) (EC 1.5.1.5); methenyltetrahydrofolate cyclohydrolase (EC 3.5.4.9). Genes: folD (C8E97_6364, A0A495W955)
  (6R)-5,10-methylene-5,6,7,8-tetrahydrofolate + NADP(+) = (6R)-5,10-methenyltetrahydrofolate + NADPH [RHEA:22812]
  (6R)-5,10-methenyltetrahydrofolate + H2O = (6R)-10-formyltetrahydrofolate + H(+) [RHEA:23700]
